Organism: Mus musculus
Source: Rat Genome Database disease ontology annotations
Evidence codes: ISO sequence orthology

Genes annotated directly (1):
- Slc4a11 (solute carrier family 4, sodium bicarbonate transporter-like, member 11): ISO from CTD; ISO from OMIM; ISO from ClinVar PMID:18024964

Disease: Corneal Dystrophy, Fuchs Endothelial, 4
Identifier: DOID:9004127
Synonyms: CORNEAL DYSTROPHY, FUCHS ENDOTHELIAL, LATE-ONSET; FECD4
Parent terms: is a Fuchs' endothelial dystrophy
